# Carbohydrate metabolism > sucrose metabolism > degradation > sucrose synthase

Organism: Allium sativum
Source: MapMan bin assignment (PLAZA 5.0)

Genes assigned to this bin (4):
Asa8G01706, Asa2G01637, Asa5G02085, Asa2G04504

Identifier: 3.1.4.2
Parent bin: Carbohydrate metabolism > sucrose metabolism > degradation
